Organism: Cellulomonas cellasea. Proteins placed by automatic annotation (unreviewed entries).

Member: UDP-glucose--hexose-1-phosphate uridylyltransferase (EC 2.7.7.12). Genes: galT (CCE01nite_01070, A0A4Y3KTG1)
  alpha-D-galactose 1-phosphate + UDP-alpha-D-glucose = alpha-D-glucose 1-phosphate + UDP-alpha-D-galactose [RHEA:13989]
Member: UDP-glucose 4-epimerase (EC 5.1.3.2). Genes: CCE01nite_18100 (A0A4Y3KTU8), galE/exoB (CCE01nite_10890, A0A4Y3KW49), galE2 (CCE01nite_38980, A0A4Y3L002)
  UDP-alpha-D-glucose = UDP-alpha-D-galactose [RHEA:22168]

Pathway: galactose metabolism (carbohydrate metabolism) in Cellulomonas cellasea.
